One subsystem of EMBL GEMs Ketogulonicigenium robustum SPU B003, a genome-scale metabolic model of Ketogulonicigenium robustum SPU B003: 3 reactions and 2 genes.
The model file names no subsystems; reactions are grouped by the subsystem or pathway that their identifiers have in BiGG, VMH, KEGG or MetaCyc, so a group may be only a fragment of its pathway.

reaction | equation | compartment | EC | gene rule | PMID
Methylglyoxal synthase | Dihydroxyacetone phosphate → Methylglyoxal + Phosphate | cytosol | 4.2.3.3 | none (spontaneous) | -
Aldose reductase (methylglyoxal) | H+ + Methylglyoxal + NADPH → Acetol + NADP+ | cytosol | 1.1.1.- | WP_085786150.1 | -
Lactoylglutathione lyase | Reduced glutathione + Methylglyoxal → (R)-S-Lactoylglutathione | cytosol | 4.4.1.5 | WP_085785883.1 | -

Genes: WP_085786150.1, WP_085785883.1

Subsystem: Methylglyoxal Metabolism